Selenocysteinyl-tRNA(Sec) biosynthesis in Piromyces finnis

Class: Aminoacyl-tRNA biosynthesis. Proteins placed by automatic annotation (unreviewed entries).

Other members. Genes: BCR36DRAFT_578913 (A0A1Y1VPP5)
